10181 (GEMsforTrophicLevels): Fatty acid oxidation (part 1 of 3)
Organism: Heterocephalus glaber
520 reactions and 76 genes.

reaction | equation | compartment | EC | gene rule | PMID
Transport into the Mitochondria (Carnitine) | ocosatetraenoylcarnitine [cytosol] <-> ocosatetraenoylcarnitine [mitochondria] | several | - | Slc25a20 | -
Aldehyde Dehydrogenase (Pristanal, NAD) | H2O + NAD+ + 2(S)-pristanal -> 2 H+ + NADH + pristanic acid | cytosol | - | Aldh3a2 | 11591435, 8528251
Fatty-Acid- Coenzyme A Ligase | ATP + CoA + pristanic acid -> AMP + PPi + Pristanoyl Coenzyme A | cytosol | 6.2.1.3 | Slc27a2 | 11591435
RE3079 | ATP + CoA + pristanic acid <-> AMP + PPi + (2R)-pristanoyl-CoA | cytosol | 1.14.13.30 | - | 11356164
Transport into the Mitochondria (Carnitine) | eicosanoylcarnitine [cytosol] <-> eicosanoylcarnitine [mitochondria] | several | - | Slc25a20 | -
C160 Transport into the Mitochondria | L-palmitoylcarnitine [cytosol] <-> L-palmitoylcarnitine [mitochondria] | several | - | Slc25a20 | 14598172
C161 Transport into the Mitochondria | palmitoleoyl-carnitine [cytosol] <-> palmitoleoyl-carnitine [mitochondria] | several | 2.3.1.21 | Slc25a20 | -
C180 Transport into the Mitochondria | stearoylcarnitine [cytosol] <-> stearoylcarnitine [mitochondria] | several | - | Slc25a20 | 14598172
Arachidonic Acid Transport into the Mitochondria | arachidonyl-carnitine [cytosol] <-> arachidonyl-carnitine [mitochondria] | several | - | Slc25a20 | 14598172
C226 Transport into the Mitochondria | docosahexaenoylcarnitine [cytosol] <-> docosahexaenoylcarnitine [mitochondria] | several | - | - | 14598172
Transport into the Mitochondria (Carnitine) | (7Z,10Z,13Z,16Z,19Z)-docosapentaenoylcarnitine [cytosol] <-> (7Z,10Z,13Z,16Z,19Z)-docosapentaenoylcarnitine [mitochondria] | several | - | Slc25a20 | -
Transport into the Mitochondria (Carnitine) | (4Z,7Z,10Z,13Z,16Z)-docosapentaenoylcarnitine [cytosol] <-> (4Z,7Z,10Z,13Z,16Z)-docosapentaenoylcarnitine [mitochondria] | several | 3.5.4.12 | Slc25a20 | -
Transport into the Mitochondria (Carnitine) | eicosatrienoylcarnitine [cytosol] <-> eicosatrienoylcarnitine [mitochondria] | several | - | Slc25a20 | -
Transport of 2, 6 Dimethylheptanoyl Carnitine, Mitochondrial | 2,6-dimethylheptanoyl-carnitine [cytosol] <-> 2,6-dimethylheptanoyl-carnitine [mitochondria] | several | 2.5.1.1 | - | -
4, 8 Dimethylnonanoyl Carnitine Transport, Mitochondrial | 4,8-dimethylnonanoylcarnitine [cytosol] <-> 4,8-dimethylnonanoylcarnitine [mitochondria] | several | 2.3.1.21 | - | 9299016, 9819701
Transport of 8Z,11Z,14Z,17Z-Eicosatetraenoylcarnitine, Mitochondrial | (8Z,11Z,14Z,17Z)-eicosatetraenoylcarnitine [cytosol] <-> (8Z,11Z,14Z,17Z)-eicosatetraenoylcarnitine [mitochondria] | several | - | Slc25a20 | -
Fatty-Acyl-Acp Hydrolase | H2O + Cis-Tetradec-7-Enoyl-[Acyl-Carrier Protein] (N-C14:1) <-> (9E)-tetradecenoic acid + [ACP] + H+ | cytosol | 3.1.2.14 | ENSHGLG00000012384 | 9159116
Fatty-Acyl-Acp Hydrolase | H2O + Cis-Hexadec-9-Enoyl-[Acyl-Carrier Protein] (N-C16:1) <-> [ACP] + H+ + palmitolate | cytosol | 3.1.2.14 | ENSHGLG00000012384 | 9159116
Fatty-Acyl-Acp Hydrolase | H2O + Octadecanoyl-ACP (N-C18:0ACP) <-> [ACP] + H+ + stearate | cytosol | 3.1.2.14 | ENSHGLG00000012384 | 9159116
Fatty-Acyl-Acp Hydrolase | H2O + Cis-Octadec-11-Enoyl-[Acyl-Carrier Protein] (N-C18:1) <-> [ACP] + H+ + oleate | cytosol | 3.1.2.14 | ENSHGLG00000012384 | 9159116
Fatty-Acyl-Acp Hydrolase | H2O + Linoleic Acid ACP (All Cis) <-> [ACP] + H+ + linoleate | cytosol | 3.1.2.14 | - | 9159116
Fatty-Acyl-Acp Hydrolase | H2O + Linoelaidic Acid ACP (All Trans) <-> (6Z,9Z)-octadecadienoic acid + [ACP] + H+ | cytosol | 3.1.2.14 | - | 9159116
Fatty-Acyl-Acp Hydrolase | H2O + Octadecynoyl-ACP (N-C18:2ACP) <-> [ACP] + H+ + Octadecadienoate (N-C18:2) | cytosol | 3.1.2.14 | ENSHGLG00000012384 | 9159116
Long-Chain-Fatty-Acid---Coa Ligase | ATP + CoA + palmitolate -> AMP + PPi + (2E)-hexadecenoyl-CoA | cytosol | 6.2.1.3 | Acsl4 or Acsl1 or ENSHGLG00000010820 or Slc27a2 or Acsl3 or Acsl6 | 8584017
Carnitine O-Palmitoyltransferase | L-carnitine + (2E)-hexadecenoyl-CoA <-> CoA + hexadecenoylcarnitine(9) | cytosol | 2.3.1.21 | Cpt1c or Cpt1a or Cpt1b | -
C161 Transport into the Mitochondria | hexadecenoylcarnitine(9) [cytosol] <-> hexadecenoylcarnitine(9) [mitochondria] | several | 2.3.1.21 | Slc25a20 | -
C161 Transport into the Mitochondria | CoA + hexadecenoylcarnitine(9) <-> (2E)-hexadecenoyl-CoA + L-carnitine | mitochondria | 2.3.1.21 | Cpt2 | -
Beta Oxidation Fatty Acid | (2E)-hexadecenoyl-CoA + 4 CoA + 3 FAD + 4 H2O + 4 NAD+ -> 4 acetyl-CoA + 3 FADH2 + 4 H+ + 4 NADH + octanoyl-CoA | mitochondria | 4.2.1.74 | ENSHGLG00000003555 or Acadm or Acads or ENSHGLG00000015192 | -
Acetyl Coenzyme A C-Acyltransferase | CoA + 3-Oxo-Cis-8-Tetradecenoyl Coenzyme A <-> acetyl-CoA + Cis-6-Dodecenoyl Coenzyme A | mitochondria | 2.3.1.16 | Hadhb or Acaa2 or Hadha | 10407780, 7775433
Acyl Coenzyme A Oxidase | O2 + Cis-6-Dodecenoyl Coenzyme A -> H2O2 + trans,cis-lauro-2,6-dienoyl-CoA | mitochondria | 1.3.3.6 | Acox1 | 11356164, 7775433
Beta Oxidation of Med/Long Chain Fatty Acid | 3 CoA + 3 FAD + 3 H2O + 3 NAD+ + octanoyl-CoA -> 4 acetyl-CoA + 3 FADH2 + 3 H+ + 3 NADH | mitochondria | 1.3.99.3 | ENSHGLG00000003555 or Acadm or Acads or ENSHGLG00000015192 | 2565344, 3035565
Trans-Oct-2-Enoyl Coenzyme A Reductase | NADP+ + octanoyl-CoA <-> (2E)-octenoyl-CoA + H+ + NADPH | mitochondria | 1.3.1.38 | Mecr or Pecr | 12654921
Acyl-CoA Oxidase | octanoyl-CoA + ubiquinone -> (2E)-octenoyl-CoA + ubiquinol | mitochondria | 1.3.3.6 | Acox1 or ENSHGLG00000014645 | 17603022, 1774065, 3597357, 6240978, 7876265
Fatty Acid Beta Oxidation (C8->C6), Mitochondrial | CoA + FAD + H2O + NAD+ + octanoyl-CoA -> acetyl-CoA + FADH2 + H+ + hexanoyl-CoA + NADH | mitochondria | - | (ENSHGLG00000003555 or Acadm or ENSHGLG00000015192) and Hadh and Acaa2 and Echs1 | 20195903, 20490924
Trans-Hex-2-Enoyl Coenzyme A Reductase | (2E)-hexenoyl-CoA + H+ + NADPH <-> hexanoyl-CoA + NADP+ | mitochondria | 1.3.1.38 | Mecr or Pecr | 12654921
Acyl-CoA Oxidase | hexanoyl-CoA + ubiquinone -> (2E)-hexenoyl-CoA + ubiquinol | mitochondria | 1.3.3.6 | Acox1 or ENSHGLG00000014645 | 17603022, 1774065, 3597357, 6240978, 7876265
Fatty Acid Beta Oxidation (C6:1->C4:0), Mitochondrial | (2E)-hexenoyl-CoA + CoA + H2O + NAD+ -> acetyl-CoA + butyryl-CoA + H+ + NADH | mitochondria | - | Hadh and Acaa2 and Echs1 | 20195903, 20490924
Fatty Acid Beta Oxidation (C4->C2), Mitochondrial | butyryl-CoA + CoA + FAD + H2O + NAD+ -> 2 acetyl-CoA + FADH2 + H+ + NADH | mitochondria | - | Hadh and Acaa2 and Acads and Echs1 | 20195903, 20490924
Fatty Acid Beta Oxidation (C6->C4), Mitochondrial | CoA + FAD + H2O + hexanoyl-CoA + NAD+ -> acetyl-CoA + butyryl-CoA + FADH2 + H+ + NADH | mitochondria | - | (ENSHGLG00000003555 or Acadm or ENSHGLG00000015192) and Hadh and Acaa2 and Echs1 | 20195903, 20490924
Acyl-Coenzyme A Hydrolase, Mitochondrial | H2O + hexanoyl-CoA -> CoA + H+ + Hexanoate (N-C6:0) | mitochondria | - | - | -
Trans-Hexadec-2-Enoyl Coenzyme A Reductase | NADP+ + palmitoyl-CoA <-> (2E)-hexadecenoyl-CoA + H+ + NADPH | mitochondria | 1.3.1.38 | Mecr or Pecr | 12654921
Transport of Octadecenoyl Coenzyme A into Mitochondrial Matrix | CoA + octadecenoylcarnitine(5) <-> L-carnitine + oleoyl-CoA | mitochondria | 2.3.1.21 | Cpt2 | 1528846, 1988962
Carnitine Transferase | (9E)-octadecenoylcarnitine + CoA <-> (2E)-octadecenoyl-CoA + L-carnitine | mitochondria | 2.6.1.1 | Cpt2 | -
Beta Oxidation Fatty Acid | (2E)-octadecenoyl-CoA + 5 CoA + 4 FAD + 5 H2O + 5 NAD+ -> 5 acetyl-CoA + 4 FADH2 + 5 H+ + 5 NADH + octanoyl-CoA | mitochondria | 4.2.1.74 | ENSHGLG00000003555 or Acadm or Acads or ENSHGLG00000015192 | -
Carnitine Transferase | CoA + hexacosanoylcarnitine <-> L-carnitine + hexacosanoyl-CoA | mitochondria | - | Cpt2 | -
Transport into the Mitochondria (Carnitine) | CoA + tetracosanoylcarnitine <-> L-carnitine + tetracosanoyl-CoA | mitochondria | - | Cpt2 | -
Carnitine Transferase | CoA + Alpha-Linolenyl Carnitine <-> L-carnitine + linolenoyl-CoA | mitochondria | - | Cpt2 | -
Carnitine Transferase | CoA + (15Z)-tetracosenoylcarnitine <-> L-carnitine + (15Z)-tetracosenoyl-CoA | mitochondria | 2.1.1.28 | Cpt2 | -
Carnitine Transferase | CoA + (9Z,12Z,15Z,18Z,21Z)-tetracosapentaenoylcarnitine <-> L-carnitine + (9Z,12Z,15Z,18Z,21Z)-tetracosapentaenoyl-CoA | mitochondria | - | Cpt2 | -
Carnitine Transferase | CoA + (6Z,9Z,12Z,15Z,18Z)-tetracosapentaenoylcarnitine <-> L-carnitine + (6Z,9Z,12Z,15Z,18Z)-tetracosapentaenoyl-CoA | mitochondria | - | Cpt2 | -
Carnitine Transferase | CoA + (9Z,12Z,15Z,18Z)-tetracosatetraenoylcarnitine <-> L-carnitine + (9Z,12Z,15Z,18Z)-tetracosatetraenoyl-CoA | mitochondria | 3.6.1.15 | Cpt2 | -
Active Transport | L-carnitine [mitochondria] + propanoyl-CoA [cytosol] <-> L-carnitine [cytosol] + propanoyl-CoA [mitochondria] | several | - | - | 12133002, 4475632, 5810070
Transport of Octadecenoyl Coenzyme A into Mitochondrial Matrix | L-carnitine + oleoyl-CoA <-> CoA + octadecenoylcarnitine(5) | cytosol | 2.3.1.21 | Cpt1c or Cpt1a or Cpt1b | 1988962
C181 Transport into the Mitochondria | octadecenoylcarnitine(5) [cytosol] <-> octadecenoylcarnitine(5) [mitochondria] | several | 2.3.1.21 | Slc25a20 | 14598172
Carnitine Octadecenoyl Transferase | CoA + octadecenoylcarnitine(5) <-> L-carnitine + oleoyl-CoA | cytosol | - | - | 21749716
Carnitine O-Palmitoyltransferase | (2E)-octadecenoyl-CoA + L-carnitine <-> (9E)-octadecenoylcarnitine + CoA | cytosol | 2.3.1.21 | Cpt1c or Cpt1a or Cpt1b | -
Transport of (9E)-Octadecenoylcarnitine, Mitochondrial | (9E)-octadecenoylcarnitine [cytosol] <-> (9E)-octadecenoylcarnitine [mitochondria] | several | 2.3.1.21 | Slc25a20 | -
Carnitine O-Palmitoyltransferase | L-carnitine + linolenoyl-CoA <-> CoA + Alpha-Linolenyl Carnitine | cytosol | 2.3.1.21 | Cpt1c or Cpt1a or Cpt1b | -
Transport into the Mitochondria (Carnitine) | Alpha-Linolenyl Carnitine [cytosol] <-> Alpha-Linolenyl Carnitine [mitochondria] | several | - | Slc25a20 | -
Production of Decanoylcarnitine | decanoyl-CoA + L-carnitine <-> CoA + Decanoyl Carnitine | cytosol | - | Cpt1c or Cpt1a or Cpt1b | 18767270, 18075239
Transport of Decanoyl Carnitine into Extra Cellular Space | Decanoyl Carnitine [cytosol] -> Decanoyl Carnitine [extracellular] | several | - | - | -
Production of Decenoylcarnitine | L-carnitine + Decenoyl Coenzyme A <-> CoA + Decenoyl Carnitine | cytosol | - | Cpt1c or Cpt1a or Cpt1b | 7551818
Transport of Decenoyl Carnitine into Extra Cellular Space | Decenoyl Carnitine [cytosol] -> Decenoyl Carnitine [extracellular] | several | - | - | -
Production of Decadienoylcarnitine | L-carnitine + Decadienoyl Coenzyme A <-> CoA + Decadienoyl Carnitine | cytosol | - | Cpt1c or Cpt1a or Cpt1b | 19578400
Transport of Decadienoyl Carnitine into the Extra Cellular Space | Decadienoyl Carnitine [cytosol] -> Decadienoyl Carnitine [extracellular] | several | - | - | 21215187
Production of Sebacoylcarnitine | L-carnitine + Sebacoyl Coenzyme A <-> CoA + Sebacoyl Carnitine | cytosol | - | Cpt1c or Cpt1a or Cpt1b | 20173117
Transport of Sebacoyl Carnitine into Cytosol | Sebacoyl Carnitine [peroxisome] <-> Sebacoyl Carnitine [cytosol] | several | - | Slc25a20 | -
Transport of Sebacoyl Carnitine into Extra Cellular Space | Sebacoyl Carnitine [cytosol] -> Sebacoyl Carnitine [extracellular] | several | - | - | 6959231, 3119938
Production of 3-Ohdecanoylcarnitinec | L-carnitine + (S)-hydroxydecanoyl-CoA <-> CoA + 3-Hydroxydecanoylcarnitine | cytosol | - | Cpt1c or Cpt1a or Cpt1b | -
Transport of 3-Hydroxydecanoyl Carnitine into Extra Cellular Space | 3-Hydroxydecanoylcarnitine [cytosol] -> 3-Hydroxydecanoylcarnitine [extracellular] | several | - | - | -
Production of Dodecanoylcarnitine | lauroyl-CoA + L-carnitine <-> CoA + Lauroyl Carnitine | cytosol | - | Cpt1c or Cpt1a or Cpt1b | 12828998, 9498103, 3955080
Transport of Lauroyl Carnitine into Extra Cellular Space | Lauroyl Carnitine [cytosol] -> Lauroyl Carnitine [extracellular] | several | - | - | 12828998, 9498103
Production of Dodecenoylcarnitine | L-carnitine + (2E)-dodecenoyl-CoA <-> CoA + Dodecenoyl Carnitine | cytosol | - | Cpt1c or Cpt1a or Cpt1b | 18678604
Transport of Dodecenoyl Carnitine into Extra Cellular Space | Dodecenoyl Carnitine [cytosol] -> Dodecenoyl Carnitine [extracellular] | several | - | - | -
Production of 3-Ohdodecanoylcarnitinec | L-carnitine + (S)-3-hydroxydodecanoyl-CoA <-> CoA + 3-Hydroxydodecanoylcarnitine | cytosol | - | Cpt1c or Cpt1a or Cpt1b | -
Transport of 3-Hydroxydodecanoyl Carnitine into Extra Cellular Space | 3-Hydroxydodecanoylcarnitine [cytosol] -> 3-Hydroxydodecanoylcarnitine [extracellular] | several | - | - | -
Production of Myristoylcarnitine | L-carnitine + myristoyl-CoA <-> CoA + tetradecanoylcarnitine | cytosol | - | Cpt1c or Cpt1a or Cpt1b | 19137688, 15653102, 12403251
Production of Tetradecenoylcarnitine | L-carnitine + Tetradecenoyl Coenzyme A <-> CoA + Tetradecenoyl Carnitine | cytosol | - | Cpt1c or Cpt1a or Cpt1b | 19327992, 18670371, 15466478, 11433098
Transport of Tetradecenoyl Carnitine into Extra Cellular Space | Tetradecenoyl Carnitine [cytosol] -> Tetradecenoyl Carnitine [extracellular] | several | - | - | -
Production of 3-Hydroxytetradecenoyl Carnitine | L-carnitine + 3-Hydroxy Tetradecenoyl-7 Coenzyme A <-> CoA + 3-Hydroxy Tetradecenoyl-7-Carnitine | cytosol | - | Cpt1c or Cpt1a or Cpt1b | 21281499
Excretion of 3-Hydroxy Tetradecenoyl-7-Carnitine | 3-Hydroxy Tetradecenoyl-7-Carnitine [cytosol] -> 3-Hydroxy Tetradecenoyl-7-Carnitine [extracellular] | several | - | - | 21281499
Production of Tetradecadienoylcarnitine | L-carnitine + Tetradecadienoyl Coenzyme A <-> CoA + Tetradecadienoyl Carnitine | cytosol | - | Cpt1c or Cpt1a or Cpt1b | 11433098
Transport of Tetradecadienoyl Carnitine into Extra Cellular Space | Tetradecadienoyl Carnitine [cytosol] -> Tetradecadienoyl Carnitine [extracellular] | several | - | - | -
Production of 3-Hydroxytetradeca Dienoyl Carnitine | L-carnitine + 3-Hydroxy Trans5,8Tetradecadienoyl Coenzyme A <-> CoA + 3-Hydroxy Trans5,8Tetradecadienoyl Carnitine | cytosol | - | Cpt1c or Cpt1a or Cpt1b | 21281499
Excretion of 3-Hydroxy Trans5,8Tetradecadienoyl Carnitine | 3-Hydroxy Trans5,8Tetradecadienoyl Carnitine [cytosol] -> 3-Hydroxy Trans5,8Tetradecadienoyl Carnitine [extracellular] | several | - | - | 21281499
Production of 3-Hydroxytetradecanoylcarnitine | L-carnitine + (S)-3-hydroxytetradecanoyl-CoA <-> CoA + 3-Hydroxy-Tetradecanoyl Carnitine | cytosol | - | Cpt1c or Cpt1a or Cpt1b | -
Transport of 3-Hydroxy-Tetradecanoyl Carnitine into Extra Cellular Space | 3-Hydroxy-Tetradecanoyl Carnitine [cytosol] -> 3-Hydroxy-Tetradecanoyl Carnitine [extracellular] | several | - | - | 20583174
Production of 3-Hydroxyhexadecenoylcarnitine | L-carnitine + 3-Hydroxyhexadecenoyl Coenzyme A <-> CoA + 3-Hydroxyhexadecenoylcarnitine | cytosol | - | Cpt1c or Cpt1a or Cpt1b | -
Transport of 3-Hydroxyhexadecenoyl Carnitine into Extra Cellular Space | 3-Hydroxyhexadecenoylcarnitine [cytosol] -> 3-Hydroxyhexadecenoylcarnitine [extracellular] | several | - | - | -
Production of 3-Hydroxy Hexadecadienoyl Carnitine | L-carnitine + 3-Hydroxy Trans7,10-Hexadecadienoyl Coenzyme A <-> CoA + 3-Hydroxy Trans7,10-Hexadecadienoyl Carnitine | cytosol | - | Cpt1c or Cpt1a or Cpt1b | 21281499
Excretion of 3-Hydroxy Trans7,10-Hexadecadienoyl Carnitine | 3-Hydroxy Trans7,10-Hexadecadienoyl Carnitine [cytosol] -> 3-Hydroxy Trans7,10-Hexadecadienoyl Carnitine [extracellular] | several | - | - | 21281499
Production of Hexadecanedioylcarnitine | L-carnitine + Hexadecanedioyl Coenzyme A <-> CoA + Hexadecanedioic Acid Mono-L-Carnitine Ester | cytosol | - | Cpt1c or Cpt1a or Cpt1b | 20173117
Transport of Hexadecanedioic Acid Mono-L-Carnitine Ester into Extra Cellular Space | Hexadecanedioic Acid Mono-L-Carnitine Ester [cytosol] -> Hexadecanedioic Acid Mono-L-Carnitine Ester [extracellular] | several | - | - | -
Production of 3-Hydroxyhexadecanoylcarnitinec | L-carnitine + 3-Hydroxyhexadecanoyl Coenzyme A <-> CoA + 3-Hydroxyhexadecanoylcarnitine | cytosol | - | Cpt1c or Cpt1a or Cpt1b | -
Transport of 3-Hydroxyhexadecanoyl Carnitine into Extra Cellular Space | 3-Hydroxyhexadecanoylcarnitine [cytosol] -> 3-Hydroxyhexadecanoylcarnitine [extracellular] | several | - | - | -
Production of 3-Hydroxyoctadecenoylcarnitinec | L-carnitine + 3-Hydroxyoctadecenoyl Coenzyme A <-> CoA + 3-Hydroxy-Octadecenoyl Carnitine | cytosol | - | Cpt1c or Cpt1a or Cpt1b | -
Transport of 3-Hydroxy-Octadecenoyl Carnitine into Extra Cellular Space | 3-Hydroxy-Octadecenoyl Carnitine [cytosol] -> 3-Hydroxy-Octadecenoyl Carnitine [extracellular] | several | - | - | -
Production of 3-Hydroxyoctadecadienoylcarnitine | L-carnitine + 3-Hydroxyoctadecadienoyl Coenzyme A <-> CoA + 3-Hydroxyoctadecadienoylcarnitine | cytosol | - | Cpt1c or Cpt1a or Cpt1b | -
Transport of 3-Hydroxyoctadecadienoyl Carnitine into Extra Cellular Space | 3-Hydroxyoctadecadienoylcarnitine [cytosol] -> 3-Hydroxyoctadecadienoylcarnitine [extracellular] | several | - | - | -
Production of 3-Hydroxyoctadecanoylcarnitine | L-carnitine + (S)-3-Hydroxyoctadecanoyl Coenzyme A <-> CoA + 3-Hydroxyoctadecanoyl Carnitine | cytosol | - | Cpt1c or Cpt1a or Cpt1b | 7977144
Transport of 3-Hydroxyoctadecanoyl Carnitine into Extra Cellular Space | 3-Hydroxyoctadecanoyl Carnitine [cytosol] -> 3-Hydroxyoctadecanoyl Carnitine [extracellular] | several | - | - | -
Production of 3-Hydroxybytyryl Carnitinec | L-carnitine + (R)-3-hydroxybutanoyl-CoA <-> CoA + 3-Hydroxy Butyryl Carnitine | cytosol | - | Cpt1c or Cpt1a or Cpt1b | 17442642
Transport of 3-Hydroxy Butyryl Carnitine into Extra Cellular Space | 3-Hydroxy Butyryl Carnitine [cytosol] -> 3-Hydroxy Butyryl Carnitine [extracellular] | several | - | - | 20157782, 11489939
Production of Isovalerylcarnitine | L-carnitine + isovaleryl-CoA <-> CoA + Isovaleryl Carnitine | cytosol | - | Cpt1c or Cpt1a or Cpt1b | 20807522, 20591710
Transport of Isovaleryl Carnitine into the Extra Cellular Space | Isovaleryl Carnitine [cytosol] -> Isovaleryl Carnitine [extracellular] | several | - | - | -
Production of Tiglylcarnitine | L-carnitine + tiglyl-CoA <-> CoA + Tiglyl Carnitine | cytosol | - | Cpt1c or Cpt1a or Cpt1b | 8930414, 14518824
Transport of Tiglyl Carnitine into the Extra Cellular Fluid | Tiglyl Carnitine [cytosol] -> Tiglyl Carnitine [extracellular] | several | - | - | 20157782
Production of Hexanoylcarnitine | hexanoyl-CoA + L-carnitine <-> CoA + Hexanoyl Carnitine | cytosol | - | Cpt1c or Cpt1a or Cpt1b | 8214594, 8496747, 8491807
Transport of Hexanoyl Carnitine into the Extra Cellular Fluid | Hexanoyl Carnitine [cytosol] -> Hexanoyl Carnitine [extracellular] | several | - | - | -
Production of Adipoylcarnitine | L-carnitine + Adipoyl Coenzyme A <-> CoA + Adipoyl Carnitine | cytosol | - | Cpt1c or Cpt1a or Cpt1b | -
Transport of Adipoyl Carnitine into Cytosol | Adipoyl Carnitine [peroxisome] <-> Adipoyl Carnitine [cytosol] | several | - | Slc25a20 | -
Transport of Adipoyl Carnitine into the Extra Cellular Fluid | Adipoyl Carnitine [cytosol] -> Adipoyl Carnitine [extracellular] | several | - | - | -
Production of Ocetenoylcarnitine | L-carnitine + Octenoyl Coenzyme A <-> CoA + Octenoyl Carnitine | cytosol | - | Cpt1c or Cpt1a or Cpt1b | -
Transport of Octenoyl Carnitine into the Extra Cellular Space | Octenoyl Carnitine [cytosol] -> Octenoyl Carnitine [extracellular] | several | - | - | -
Production of Suberylcarnitine | L-carnitine + Suberyl Coenzyme A <-> CoA + Suberyl Carnitine | cytosol | - | Cpt1c or Cpt1a or Cpt1b | -
Transport of Suberyl Carnitine into the Extra Cellular Space | Suberyl Carnitine [cytosol] -> Suberyl Carnitine [extracellular] | several | - | - | 6959231
Transport of Suberyl Carnitine into Cytosol | Suberyl Carnitine [peroxisome] <-> Suberyl Carnitine [cytosol] | several | - | Slc25a20 | -
Formation of Dodecanedioyl Carnitine | L-carnitine + Dodecanedioyl Coenzyme A <-> CoA + Dodecanedioyl Carnitine | cytosol | - | Cpt1c or Cpt1a or Cpt1b | -
Excretion of Dodecanedioyl Carnitine | Dodecanedioyl Carnitine [cytosol] -> Dodecanedioyl Carnitine [extracellular] | several | - | - | -
Transport of Dodecanedioyl Carnitine into Cytosol | Dodecanedioyl Carnitine [peroxisome] <-> Dodecanedioyl Carnitine [cytosol] | several | - | Slc25a20 | -
Malonylcoa->Malonylcarnitine | L-carnitine + malonyl-CoA <-> CoA + Malonyl Carnitine | cytosol | - | Cpt1c or Cpt1a or Cpt1b | 12651823, 18192268
Transport of Malonyl Carnitine into Extra Cellular Space | Malonyl Carnitine [cytosol] -> Malonyl Carnitine [extracellular] | several | - | - | -
Succ->C4Dcc | L-carnitine + succinyl-CoA <-> CoA + Succinyl Carnitine | cytosol | - | Cpt1c or Cpt1a or Cpt1b | 15060085
Transport of Succinyl Carnitine into Cytosol | Succinyl Carnitine [peroxisome] <-> Succinyl Carnitine [cytosol] | several | - | Slc25a20 | -
Transport of Succinyl Carnitine into the Extra Cellular Space | Succinyl Carnitine [cytosol] -> Succinyl Carnitine [extracellular] | several | - | - | -
Production of Glutaryl Carnitine | H+ + L-carnitine + glutaryl-CoA <-> CoA + Glutaryl Carnitine | cytosol | - | Cpt1c or Cpt1a or Cpt1b | 16602100
Transport of Glutaryl Carnitine into the Extra Cellular Fluid | Glutaryl Carnitine [cytosol] -> Glutaryl Carnitine [extracellular] | several | - | - | -
(3-Hydroxyisovalerylcoa->3-Hydroxyisovalerylcarnitine) | L-carnitine + 3-Hydroxyisovaleryl Coenzyme A <-> CoA + 3-Hydroxy-Isovaleryl Carnitine | cytosol | - | Cpt1c or Cpt1a or Cpt1b | -
Transport of 3-Hydroxy-Isovaleryl Carnitine into Extra Cellular Space | 3-Hydroxy-Isovaleryl Carnitine [cytosol] -> 3-Hydroxy-Isovaleryl Carnitine [extracellular] | several | - | - | -
Transport of 11-Octadecenoyl Carnitine into the Mitochondrial Matrix | L-carnitine + 11-Octadecenoyl Coenzyme A <-> CoA + 11-Octadecenoyl Carnitine | cytosol | - | Cpt1c or Cpt1a or Cpt1b | -
Transport of 11-Octadecenoyl Carnitine into the Mitochondrial Matrix | 11-Octadecenoyl Carnitine [cytosol] <-> 11-Octadecenoyl Carnitine [mitochondria] | several | - | Slc25a20 | -
Transport of 11-Octadecenoyl Carnitine into the Mitochondrial Matrix | CoA + 11-Octadecenoyl Carnitine <-> L-carnitine + 11-Octadecenoyl Coenzyme A | mitochondria | - | Cpt2 | -
Transport of Octadecenoyl Coenzyme A into Mitochondrial Matrix | CoA + Octadecenoyl Carnitine (Hypothetical, Position Of Double Bond Unknown) <-> L-carnitine + Octadecenoyl Coenzyme A | mitochondria | - | Cpt2 | -
Fatty Acid Beta Oxidation (C18:1->C18:1Oh), Mitochondrial | FAD + H2O + Octadecenoyl Coenzyme A -> FADH2 + 3-Hydroxyoctadecenoyl Coenzyme A | mitochondria | - | Acadvl and Hadha | 9510849
Transport of 3-Hydroxyoctadecenoylcoa from Mitochondria into the Cytosol | 3-Hydroxyoctadecenoyl Coenzyme A [mitochondria] <-> 3-Hydroxyoctadecenoyl Coenzyme A [cytosol] | several | - | ENSHGLG00000016313 or ENSHGLG00000016351 or Dbi | 20511713, 11859412, 16908521, 8001684
Beta Oxidation Fatty Acid | 5 CoA + 4 FAD + 5 H2O + 5 NAD+ + 11-Octadecenoyl Coenzyme A -> 5 acetyl-CoA + 4 FADH2 + 5 H+ + 5 NADH + octanoyl-CoA | mitochondria | 4.2.1.74 | ENSHGLG00000003555 or Acadm or Acads or ENSHGLG00000015192 | -
Fatty Acid Beta Oxidation (C18:1->C16:1), Mitochondrial | CoA + FAD + H2O + NAD+ + 11-Octadecenoyl Coenzyme A -> acetyl-CoA + FADH2 + H+ + NADH + palmitoleoyl-CoA | mitochondria | - | Hadhb and Acadvl and Hadha | 20195903, 20490924
Beta Oxidation Fatty Acid | 4 CoA + 3 FAD + 4 H2O + 4 NAD+ + palmitoleoyl-CoA -> 4 acetyl-CoA + 3 FADH2 + 4 H+ + 4 NADH + octanoyl-CoA | mitochondria | 4.2.1.74 | ENSHGLG00000003555 or Acadm or Acads or ENSHGLG00000015192 | -
Fatty Acid Beta Oxidation (C16:1->C14:1), Mitochondrial | CoA + FAD + H2O + NAD+ + palmitoleoyl-CoA -> acetyl-CoA + FADH2 + H+ + NADH + 7-Tetradecenoyl Coenzyme A | mitochondria | - | Hadhb and Acadvl and Hadha | 20195903, 20490924
Fatty Acid Beta Oxidation (C14:1->C12:1), Mitochondrial | CoA + FAD + H2O + NAD+ + 7-Tetradecenoyl Coenzyme A -> acetyl-CoA + FADH2 + H+ + NADH + 5-Dodecenoyl Coenzyme A | mitochondria | - | Hadhb and Acadvl and Hadha | 20195903, 20490924
Fatty Acid Beta Oxidation (C12:1->C10:1), Mitochondrial | CoA + FAD + H2O + NAD+ + 5-Dodecenoyl Coenzyme A -> acetyl-CoA + FADH2 + H+ + NADH + trans-3-decenoyl-CoA | mitochondria | - | (ENSHGLG00000003555 or Acadm or ENSHGLG00000015192) and Hadh and Acaa2 and Echs1 | 20195903, 20490924
Fatty Acid Beta Oxidation (C14:1->C14:1Oh), Mitochondrial | FAD + H2O + 7-Tetradecenoyl Coenzyme A -> FADH2 + 3-Hydroxy Tetradecenoyl-7 Coenzyme A | mitochondria | - | Acadvl and Hadha | 21281499
Transport of 3-Hydroxytetradecenoyl Coenzyme A from Mitochondria into Cytosol | 3-Hydroxy Tetradecenoyl-7 Coenzyme A [mitochondria] <-> 3-Hydroxy Tetradecenoyl-7 Coenzyme A [cytosol] | several | - | ENSHGLG00000016313 or ENSHGLG00000016351 or Dbi | 20511713, 11859412, 16908521, 8001684
Production of 3-Hydroxyhexadecenoylcoa | FAD + H2O + palmitoleoyl-CoA -> FADH2 + 3-Hydroxyhexadecenoyl Coenzyme A | mitochondria | - | Acadvl and Hadha | 9510849
Transport of 3-Hydroxyhexadecenoylcoa from Mitochondria into the Cytosol | 3-Hydroxyhexadecenoyl Coenzyme A [mitochondria] <-> 3-Hydroxyhexadecenoyl Coenzyme A [cytosol] | several | - | ENSHGLG00000016313 or ENSHGLG00000016351 or Dbi | 20511713, 11859412, 16908521, 8001684
Transport of Octadecenoyl Coenzyme A into Mitochondrial Matrix | L-carnitine + Octadecenoyl Coenzyme A <-> CoA + Octadecenoyl Carnitine (Hypothetical, Position Of Double Bond Unknown) | cytosol | - | Cpt1c or Cpt1a or Cpt1b | -
Transport of Octadecenoyl Coenzyme A into Mitochondrial Matrix | Octadecenoyl Carnitine (Hypothetical, Position Of Double Bond Unknown) [cytosol] <-> Octadecenoyl Carnitine (Hypothetical, Position Of Double Bond Unknown) [mitochondria] | several | - | Slc25a20 | -
Beta Oxidation of Fatty Acid | 5 CoA + 2 FAD + 5 H2O + linolenoyl-CoA + 5 NAD+ -> 5 acetyl-CoA + 2 FADH2 + 5 H+ + 5 NADH + octanoyl-CoA | mitochondria | 4.2.1.74 | ENSHGLG00000003555 or Acadm or Acads or ENSHGLG00000015192 | -
Fatty Acid Beta Oxidation (C18:3->C16:3), Mitochondrial | CoA + FAD + H2O + linolenoyl-CoA + NAD+ -> acetyl-CoA + FADH2 + H+ + NADH + 7,10,13-Hexadecatrienoyl Coenzyme A | mitochondria | - | Hadhb and Acadvl and Hadha | 20195903, 20490924
Fatty Acid Beta Oxidation (C16:3->C14:3), Mitochondrial | CoA + FAD + H2O + NAD+ + 7,10,13-Hexadecatrienoyl Coenzyme A -> acetyl-CoA + FADH2 + H+ + NADH + 5,8,11-Tetradecatrienoyl Coenzyme A | mitochondria | - | Hadhb and Acadvl and Hadha | 20195903, 20490924
Fatty Acid Beta Oxidation (C14:3->C12:3), Mitochondrial | CoA + FAD + H2O + NAD+ + 5,8,11-Tetradecatrienoyl Coenzyme A -> acetyl-CoA + FADH2 + H+ + NADH + 3,6,9-Dodecatrienoyl Coenzyme A | mitochondria | - | Hadhb and Acadvl and Hadha | 20195903, 20490924
Isomerization (C12:3), Mitochondrial | 3,6,9-Dodecatrienoyl Coenzyme A -> 2,6,9-Dodecatrienoyl Coenzyme A | mitochondria | - | Eci1 | -
Fatty Acid Beta Oxidation (C12:3->C10:2), Mitochondrial | CoA + H2O + NAD+ + 2,6,9-Dodecatrienoyl Coenzyme A -> acetyl-CoA + H+ + NADH + 4,7-Decadienoyl Coenzyme A | mitochondria | - | Hadh and Acaa2 and Echs1 | 20195903, 20490924
Fatty Acid Beta Oxidation (C10:2->C10:3), Mitochondrial | FAD + 4,7-Decadienoyl Coenzyme A -> FADH2 + 2,4,7-Decatrienoyl Coenzyme A | mitochondria | - | ENSHGLG00000003555 or Acadm or ENSHGLG00000015192 | 15337167
Fatty Acid Beta Oxidation (C10:3->C10:2), Mitochondrial | H+ + NADPH + 2,4,7-Decatrienoyl Coenzyme A -> NADP+ + 3,7-Decadienoyl Coenzyme A | mitochondria | - | Decr1 or ENSHGLG00000018616 | 7818482
Isomerization (C10:2), Mitochondrial | 3,7-Decadienoyl Coenzyme A -> 2,7-Decadienoyl Coenzyme A | mitochondria | - | Eci1 | -
Fatty Acid Beta Oxidation (C10:2->C8:1), Mitochondrial | CoA + H2O + NAD+ + 2,7-Decadienoyl Coenzyme A -> acetyl-CoA + H+ + NADH + 5-Octenoyl Coenzyme A | mitochondria | - | Hadh and Acaa2 and Echs1 | 20195903, 20490924
Fatty Acid Beta Oxidation (C8:1->C6:1), Mitochondrial | CoA + FAD + H2O + NAD+ + 5-Octenoyl Coenzyme A -> acetyl-CoA + FADH2 + H+ + NADH + 3-Hexenoyl Coenzyme A | mitochondria | - | (ENSHGLG00000003555 or Acadm or ENSHGLG00000015192) and Hadh and Acaa2 and Echs1 | 20195903, 20490924
Isomerization (C6:1), Mitochondrial | 3-Hexenoyl Coenzyme A -> (2E)-hexenoyl-CoA | mitochondria | - | Eci1 | -
Hydrolysis of 7, 10, 13-Hexadecatrienoylcoa to 7, 10, 13-Hexadecatrienoic Acid | H2O + 7,10,13-Hexadecatrienoyl Coenzyme A -> CoA + H+ + (Z,Z,Z)-7,10,13-Hexadecatrienoic Acid | mitochondria | 3.1.2.2 | ENSHGLG00000001056 or Acot13 or Acot7 or ENSHGLG00000011034 | 11755680
Beta Oxidation Fatty Acid | 5 CoA + 4 FAD + 5 H2O + 5 NAD+ + oleoyl-CoA -> 5 acetyl-CoA + 4 FADH2 + 5 H+ + 5 NADH + octanoyl-CoA | mitochondria | 4.2.1.74 | ENSHGLG00000003555 or Acadm or Acads or ENSHGLG00000015192 | -
Fatty-Acid- Coenzyme A Ligase | ATP + CoA + elaidate <-> (2E)-octadecenoyl-CoA + AMP + PPi | cytosol | 6.2.1.3 | Acsl1 | 15292367
Fatty-Acid- Coenzyme A Ligase | ATP + CoA + Phytanate <-> AMP + phytanoyl-CoA + PPi | cytosol | 6.2.1.3 | Slc27a2 | -
Fatty-Acid- Coenzyme A Ligase (Butanoate), Mitochondrial | ATP + CoA + butyrate -> AMP + butyryl-CoA + PPi | mitochondria | 6.2.1.2 | Acsm1 | 11470804, 3297476
Beta Oxidation of Long Chain Fatty Acid | CoA + H2O + NAD+ + 4,8-Dimethylnonanoyl Coenzyme A -> acetyl-CoA + 3 H+ + NADH + 2,6-Dimethylheptanoyl Coenzyme A | mitochondria | 1.3.99.3 | ENSHGLG00000003555 or Acadm or ENSHGLG00000015192 | 9819701
Beta Oxidation of Long Chain Fatty Acid (Odd Chain) | 7 CoA + 7 FAD + 7 H2O + heptadecanoyl-CoA + 7 NAD+ -> 7 acetyl-CoA + 7 FADH2 + 7 H+ + 7 NADH + propanoyl-CoA | mitochondria | 1.3.99.3 | ENSHGLG00000003555 or Acadm or ENSHGLG00000015192 | 2565344
Beta Oxidation of Fatty Acid | (6Z,9Z)-octadecadienoyl-CoA + 5 CoA + 3 FAD + 5 H2O + 5 NAD+ -> 5 acetyl-CoA + 3 FADH2 + 5 H+ + 5 NADH + octanoyl-CoA | mitochondria | 4.2.1.74 | ENSHGLG00000003555 or Acadm or Acads or ENSHGLG00000015192 | -
Beta Oxidation of Long Chain Fatty Acid | 5 CoA + gamma-linolenoyl-CoA + 5 H2O + 5 NAD+ + 2 O2 -> 5 acetyl-CoA + 5 H+ + 2 H2O2 + 5 NADH + octanoyl-CoA | peroxisome | 4.2.1.74 | ((Acaa1 or LOC101714191) and (ENSHGLG00000002951 or Hsd17b4) and Acox1) or ((Acaa1 or LOC101714191) and Acox1 and Ehhadh) | -
Acetyl Coenzyme A C-Acyltransferase | 3-oxo-all-cis-6,9,12,15,18-tetracosapentaenoyl-CoA + CoA + 2 H+ <-> acetyl-CoA + (7Z,10Z,13Z,16Z)-docosatetraenoyl-CoA | peroxisome | 2.3.1.16 | Acaa1 or LOC101714191 | 11734209
Beta Oxidation of Long Chain Fatty Acid | CoA + H2O + NAD+ + O2 + (7Z,10Z,13Z,16Z)-docosatetraenoyl-CoA -> acetyl-CoA + arachidonyl-CoA + H+ + H2O2 + NADH | peroxisome | 4.2.1.74 | ((Acaa1 or LOC101714191) and (ENSHGLG00000002951 or Hsd17b4) and Acox1) or ((Acaa1 or LOC101714191) and Acox1 and Ehhadh) | -
Palmitoyl Coenzyme A:L-Carnitine O-Palmitoyltransferase | arachidonyl-CoA + L-carnitine -> CoA + arachidonyl-carnitine | peroxisome | 2.3.1.21 | Cpt2 and Cpt1a | 1735445, 1988962, 2355017, 6361812, 7892212
Fatty Acid Beta Oxidation (C8->C6), Peroxisomal | CoA + H2O + NAD+ + O2 + octanoyl-CoA -> acetyl-CoA + H+ + H2O2 + hexanoyl-CoA + NADH | peroxisome | - | (Acaa1 or LOC101714191) and (ENSHGLG00000002951 or Hsd17b4) and Acox1 and Ehhadh | 11411544
Fatty Acid Beta Oxidation (C6->C4), Peroxisomal | CoA + H2O + hexanoyl-CoA + NAD+ + O2 -> acetyl-CoA + butyryl-CoA + H+ + H2O2 + NADH | peroxisome | - | (Acaa1 or LOC101714191) and (ENSHGLG00000002951 or Hsd17b4) and Acox1 and Ehhadh | 11356164
Acylcoa Hydrolase, Peroxisome | H2O + hexanoyl-CoA <-> CoA + H+ + Hexanoate (N-C6:0) | peroxisome | - | - | -
Beta Oxidation of Long Chain Fatty Acid | CoA + eicosanoyl-CoA + FAD + H2O + NAD+ -> acetyl-CoA + FADH2 + H+ + NADH + stearoyl-CoA | mitochondria | 4.2.1.74 | ENSHGLG00000003555 or Acadm or Acads or ENSHGLG00000015192 | -
Beta Oxidation of Long Chain Fatty Acid | CoA + FAD + H2O + NAD+ + stearoyl-CoA -> acetyl-CoA + FADH2 + H+ + NADH + palmitoyl-CoA | mitochondria | 1.3.99.3 | ENSHGLG00000003555 or Acadm or Acads or ENSHGLG00000015192 | 2565344, 3035565
Beta Oxidation of Long Chain Fatty Acid | 7 CoA + 7 FAD + 7 H2O + 7 NAD+ + palmitoyl-CoA -> 8 acetyl-CoA + 7 FADH2 + 7 H+ + 7 NADH | mitochondria | 1.3.99.3 | ENSHGLG00000003555 or Acadm or Acads or ENSHGLG00000015192 | 2565344, 3035565
Beta Oxidation of Long Chain Fatty Acid | 4 CoA + 4 FAD + 4 H2O + 4 NAD+ + palmitoyl-CoA -> 4 acetyl-CoA + 4 FADH2 + 4 H+ + 4 NADH + octanoyl-CoA | mitochondria | 4.2.1.74 | ENSHGLG00000003555 or Acadm or Acads or ENSHGLG00000015192 | -
Palmitoyl Coenzyme A:Oxygen 2-Oxidoreductase | palmitoyl-CoA + ubiquinone -> (2E)-hexadecenoyl-CoA + ubiquinol | mitochondria | 1.3.99.3 | ENSHGLG00000003555 or Acadl or Acox1 or ENSHGLG00000006370 or Acadm or ENSHGLG00000007970 or Acadvl or ENSHGLG00000014645 or ENSHGLG00000015192 or ENSHGLG00000015540 | 17603022, 1774065, 3597357, 6240978, 7876265
Fatty Acid Beta Oxidation (C16->C14), Mitochondrial | CoA + FAD + H2O + NAD+ + palmitoyl-CoA -> acetyl-CoA + FADH2 + H+ + myristoyl-CoA + NADH | mitochondria | - | Hadhb and Acadvl and Hadha | 20195903, 20490924
Beta Oxidation of Long Chain Fatty Acid | 6 CoA + 6 FAD + 6 H2O + myristoyl-CoA + 6 NAD+ -> 7 acetyl-CoA + 6 FADH2 + 6 H+ + 6 NADH | mitochondria | 1.3.99.3 | ENSHGLG00000003555 or Acadm or Acads or ENSHGLG00000015192 | 2565344
Trans-Tetradec-2-Enoyl Coenzyme A Reductase | myristoyl-CoA + NADP+ <-> (2E)-tetradecenoyl-CoA + H+ + NADPH | mitochondria | 1.3.1.38 | Mecr or Pecr | 12654921
Acyl-CoA Oxidase | myristoyl-CoA + ubiquinone -> (2E)-tetradecenoyl-CoA + ubiquinol | mitochondria | 1.3.3.6 | Acox1 or ENSHGLG00000014645 | 17603022, 1774065, 3597357, 6240978, 7876265
Fatty Acid Beta Oxidation (C14->C12), Mitochondrial | CoA + FAD + H2O + myristoyl-CoA + NAD+ -> acetyl-CoA + FADH2 + H+ + lauroyl-CoA + NADH | mitochondria | - | Hadhb and Acadvl and Hadha | 20195903, 20490924
Trans-Dodec-2-Enoyl Coenzyme A Reductase | lauroyl-CoA + NADP+ <-> (2E)-dodecenoyl-CoA + H+ + NADPH | mitochondria | 1.3.1.38 | Mecr or Pecr | 12654921
Acyl-CoA Oxidase | lauroyl-CoA + ubiquinone -> (2E)-dodecenoyl-CoA + ubiquinol | mitochondria | 1.3.3.6 | Acox1 or ENSHGLG00000014645 | 17603022, 1774065, 3597357, 6240978, 7876265
Fatty Acid Beta Oxidation (C12->C10), Mitochondrial | CoA + FAD + H2O + lauroyl-CoA + NAD+ -> acetyl-CoA + decanoyl-CoA + FADH2 + H+ + NADH | mitochondria | - | (ENSHGLG00000003555 or Acadm or ENSHGLG00000015192) and Hadh and Acaa2 and Echs1 | 20195903, 20490924
Trans-Dec-2-Enoyl Coenzyme A Reductase | decanoyl-CoA + NADP+ <-> (2E)-decenoyl-CoA + H+ + NADPH | mitochondria | 1.3.1.38 | Mecr or Pecr | 12654921
Fatty Acid Beta Oxidation (C10:1->C8), Mitochondrial | (2E)-decenoyl-CoA + CoA + H2O + NAD+ -> acetyl-CoA + H+ + NADH + octanoyl-CoA | mitochondria | - | Hadh and Acaa2 and Echs1 | 20195903, 20490924